fwgem Scytosiphon promiscuus MALE: L-proline biosynthesis III
Organism: Scytosiphon promiscuus
3 reactions and 5 genes.

1. Ornithine--oxo-glutarate aminotransferase
   L-ornithine + 2-oxoglutarate <-> L-glutamate + L-glutamate-5-semialdehyde  (cytosol)
   Genes: S_promiscuus_M_contig19_4344_1

2. L-glutamate 5-semialdehyde dehydratase (spontaneous)
   H+ + H2O + (S)-1-pyrroline-5-carboxylate <-> L-glutamate-5-semialdehyde  (cytosol)

3. L-Proline:NAD+ 5-oxidoreductase
   (S)-1-pyrroline-5-carboxylate + NAD(P)H + 2 H+ -> L-proline + NAD(P)+  (cytosol)
   Genes: (S_promiscuus_M_contig9_18924_1) or (S_promiscuus_M_contig49_14190_1) or (S_promiscuus_M_contig26_7665_1) or (S_promiscuus_M_contig49_14190_1 and S_promiscuus_M_contig26_7665_1) or (S_promiscuus_M_contig28_8344_1)

Genes: S_promiscuus_M_contig19_4344_1, S_promiscuus_M_contig9_18924_1, S_promiscuus_M_contig49_14190_1, S_promiscuus_M_contig26_7665_1, S_promiscuus_M_contig28_8344_1